TCA cycle in Bacillus bataviensis LMG 21833
Subsystem of EMBL GEMs Bacillus bataviensis LMG 21833, a genome-scale metabolic model of Bacillus bataviensis LMG 21833. It holds 3 reactions and 7 genes.
The model file names no subsystems; reactions are grouped by the subsystem or pathway that their identifiers have in BiGG, VMH, KEGG or MetaCyc, so a group may be only a fragment of its pathway.

reaction | equation | compartment | EC | gene rule | PMID
OOR3r: 2-oxoglutarate synthase (rev) | 2-Oxoglutarate + CoA + H+ + Oxidized ferredoxin -> CO2 + Succinyl-CoA + Reduced ferredoxin | cytosol | 1.2.7.3 | WP_007087153.1 and WP_007087154.1 | -
PC: Pyruvate carboxylase | ATP + Bicarbonate + Pyruvate -> ADP + H+ + Oxaloacetate + Phosphate | cytosol | 6.4.1.1 | WP_007083798.1 or WP_007086224.1 or WP_040346659.1 | -
PDHcr: Pyruvate dehydrogenase (dihydrolipoamide dehydrogenase) reversible | NAD+ + Dihydrolipoamide -> H+ + NADH + Lipoamide | cytosol | 1.8.1.4 | WP_007086533.1 or WP_007086933.1 | -

Genes: WP_007087153.1, WP_007087154.1, WP_007083798.1, WP_007086224.1, WP_040346659.1, WP_007086533.1, WP_007086933.1